Anaplerotic Reactions in Flavobacterium soli DSM 19725
Subsystem of EMBL GEMs Flavobacterium soli DSM 19725, a genome-scale metabolic model of Flavobacterium soli DSM 19725. It holds 5 reactions and 5 genes.
The model file names no subsystems; reactions are grouped by the subsystem or pathway that their identifiers have in BiGG, VMH, KEGG or MetaCyc, so a group may be only a fragment of its pathway.

- L-Malate + Nicotinamide adenine dinucleotide phosphate → CO2 + Nicotinamide adenine dinucleotide phosphate - reduced + Pyruvate in the cytosol. Malic enzyme (NADP) (EC 1.1.1.40), encoded by WP_026704588.1.
- H2O + Diphosphate → H+ + 2 Phosphate in the cytosol. Inorganic diphosphatase (EC 3.6.1.1), encoded by WP_026704475.1 or WP_026704492.1.
- H2O + Inorganic triphosphate → H+ + Phosphate + Diphosphate in the cytosol. Inorganic triphosphatase (EC 3.6.1.25), encoded by WP_026704492.1.
- CO2 + H2O + Phosphoenolpyruvate → H+ + Oxaloacetate + Phosphate in the cytosol. Phosphoenolpyruvate carboxylase (EC 4.1.1.31), encoded by WP_026705123.1.
- ATP + Oxaloacetate → ADP + CO2 + Phosphoenolpyruvate in the cytosol. Phosphoenolpyruvate carboxykinase (EC 4.1.1.49), encoded by WP_026703441.1.